Galactose metabolism in Paenibacillus daejeonensis DSM 15491
Subsystem of AGORA2 Paenibacillus daejeonensis DSM 15491, a genome-scale metabolic model of Paenibacillus daejeonensis DSM 15491, version 2.01. It holds 9 reactions and 41 genes.
Reactions are grouped by the subsystem they have in other AGORA2 strains.

reaction | equation | compartment | EC | gene rule | PMID
6PGALSZ2i: 6-phospho-beta-galactosidase | H2O + Lactose 6-phosphate <-> 6-Phospho-D-galactose + beta D-glucose | cytoplasm | 3.2.1.85 | g.29647.CDS.4679 or g.29647.CDS.2260 | -
GAL6PI: galactose-6-phosphate isomerase | 6-Phospho-D-galactose <-> D-Tagatose 6-phosphate | cytoplasm | 5.3.1.26 | g.29647.CDS.4264 | -
DDPGALA: 2-dehydro-3-deoxy-6-phosphogalactonate aldolase | 2-Dehydro-3-deoxy-D-galactonate 6-phosphate <-> Glyceraldehyde 3-phosphate + Pyruvate | cytoplasm | 4.1.2.21 | g.29647.CDS.131 | -
LACZ: b-galactosidase | H2O + Lactose -> D-Galactose + D-glucose | cytoplasm | 3.2.1.23 | g.29647.CDS.80 or g.29647.CDS.3142 or g.29647.CDS.4355 or g.29647.CDS.3565 or g.29647.CDS.736 or g.29647.CDS.3241 or g.29647.CDS.1976 or g.29647.CDS.2658 or g.29647.CDS.249 or g.29647.CDS.2744 or g.29647.CDS.926 or g.29647.CDS.2255 or g.29647.CDS.5671 or g.29647.CDS.2861 or g.29647.CDS.3141 or g.29647.CDS.3520 or g.29647.CDS.5545 or g.29647.CDS.3353 or g.29647.CDS.1719 or g.29647.CDS.2185 or g.29647.CDS.1205 or g.29647.CDS.2750 or g.29647.CDS.1427 or g.29647.CDS.80 or g.29647.CDS.736 or g.29647.CDS.3565 or g.29647.CDS.4355 or g.29647.CDS.3142 or g.29647.CDS.2658 or g.29647.CDS.1976 or g.29647.CDS.3241 or g.29647.CDS.2255 or g.29647.CDS.926 or g.29647.CDS.2744 or g.29647.CDS.249 or g.29647.CDS.2861 or g.29647.CDS.5671 or g.29647.CDS.3141 or g.29647.CDS.3520 or g.29647.CDS.5545 or g.29647.CDS.3353 or g.29647.CDS.2185 or g.29647.CDS.1205 or g.29647.CDS.1719 or g.29647.CDS.1427 or g.29647.CDS.2750 | -
GALK: Galactokinase | ATP + D-Galactose -> ADP + D-galactopyranose 1-phosphate + H+ | cytoplasm | 2.7.1.6 | g.29647.CDS.687 | -
GALT: Galactose-1-Phosphate Uridylyltransferase | D-galactopyranose 1-phosphate + H+ + UTP <-> Diphosphate + UDP-D-galactose(2-) | cytoplasm | 2.7.7.10, 2.7.7.64 | g.29647.CDS.523 | -
UDPG4E: UDPglucose 4-Epimerase | UDPglucose <-> UDP-D-galactose(2-) | cytoplasm | 5.1.3.2 | g.29647.CDS.3145 or g.29647.CDS.945 or g.29647.CDS.435 or g.29647.CDS.2214 or g.29647.CDS.1580 or g.29647.CDS.410 or g.29647.CDS.1111 or g.29647.CDS.1013 | -
UGLT: UDPglucose-Hexose-1-Phosphate Uridylyltransferase | D-galactopyranose 1-phosphate + UDPglucose <-> D-Glucose 1-phosphate + UDP-D-galactose(2-) | cytoplasm | 2.7.7.12 | - | -
GALU: UTP-Glucose-1-Phosphate Uridylyltransferase | D-Glucose 1-phosphate + H+ + UTP <-> Diphosphate + UDPglucose | cytoplasm | 2.7.7.9 | g.29647.CDS.1980 or g.29647.CDS.2061 or g.29647.CDS.1842 or g.29647.CDS.2359 | -